Two-component system - Humisphaera borealis
KEGG pathway hbs02020
Organism: Humisphaera borealis (Prokaryotes > Bacteria > Planctomycetota > Humisphaera)
Derived from the reference map by orthology, which does not show that the pathway is active here.
Class: Environmental Information Processing > Signal transduction

Two-component signal transduction systems enable bacteria to sense, respond, and adapt to changes in their environment or in their intracellular state. Each two-component system consists of a sensor protein-histidine kinase (HK) and a response regulator (RR). In the prototypical two-component pathway, the sensor HK phosphorylates its own conserved His residue in response to a signal(s) in the environment. Subsequently, the phosphoryl group of HK is transferred onto a specific Asp residue on the RR. The activated RR can then effect changes in cellular physiology, often by regulating gene expression. Two-component pathways thus often enable cells to sense and respond to stimuli by inducing changes in transcription.

Interactions and regulation (reference wiring, genes placed by orthology)
- Orthophosphate is linked to IPV69_11600 [phoR] (relation type not given).
- IPV69_11600 [phoR] activates IPV69_11595 [phoB] by phosphorylation.
- csrA induces expression of IPV69_06425 [barA].
- Potassium cation activates IPV69_01060 [kdpD].
- IPV69_01060 [kdpD] activates IPV69_01065 [kdpE] by phosphorylation.
- IPV69_01065 [kdpE] induces expression of kdpA, kdpB and kdpC.
- Zinc cation/Lead is linked to IPV69_26025 [zraS]/IPV69_00565 [zraS] (relation type not given).
- rpoN induces expression of IPV69_14605 [pilA].
- The complex of IPV69_06700 [cheA]/IPV69_17895 [cheA] + IPV69_06690 [mcp]/IPV69_17880 [mcp] + IPV69_06695 [cheW]/IPV69_17890 [cheW] activates IPV69_06655 [cheY] group (IPV69_06655 [cheY], IPV69_06675 [cheY], IPV69_15650 [cheY], IPV69_17850 [cheY], IPV69_17875 [cheY]) and IPV69_06665 [cheB]/IPV69_17870 [cheB] by phosphorylation.
- IPV69_06665 [cheB]/IPV69_17870 [cheB] inhibits IPV69_06690 [mcp]/IPV69_17880 [mcp] by demethylation.
- IPV69_06685 [cheR]/IPV69_17865 [cheR] activates IPV69_06690 [mcp]/IPV69_17880 [mcp] by methylation.
- Oxygen is linked to IPV69_22465 [fixL] (relation type not given).
- IPV69_11270 [regA] induces expression of IPV69_08245 [nifA], ccoN, IPV69_19430 [ccoQ] and IPV69_19435 [ccoP].
- IPV69_14325 [flgM] inhibits IPV69_09695 [fliA]/IPV69_24410 [fliA].

Genes
- IPV69_11600: PAS domain-containing protein [K07636; EC 2.7.13.3]
- IPV69_11595: response regulator transcription factor [K07657]
- IPV69_19055: alkaline phosphatase D family protein [K01113; EC 3.1.3.1]
- IPV69_23725: alkaline phosphatase D family protein [K01113; EC 3.1.3.1]
- IPV69_01095: PstS family phosphate ABC transporter substrate-binding protein [K02040]
- pstS (IPV69_03065): phosphate ABC transporter substrate-binding protein PstS [K02040]
- pstS (IPV69_20930): phosphate ABC transporter substrate-binding protein PstS [K02040]
- IPV69_23640: phosphate ABC transporter substrate-binding protein [K02040]
- IPV69_01520: PDZ domain-containing protein [K04771; EC 3.4.21.107]
- IPV69_01525: PDZ domain-containing protein [K04771; EC 3.4.21.107]
- IPV69_05355: trypsin-like peptidase domain-containing protein [K04771; EC 3.4.21.107]
- IPV69_10980: PDZ domain-containing protein [K04771; EC 3.4.21.107]
- IPV69_17950: trypsin-like peptidase domain-containing protein [K04771; EC 3.4.21.107]
- IPV69_19165: trypsin-like peptidase domain-containing protein [K04771; EC 3.4.21.107]
- IPV69_19210: PDZ domain-containing protein [K04771; EC 3.4.21.107]
- IPV69_23375: trypsin-like peptidase domain-containing protein [K04771; EC 3.4.21.107]
- IPV69_23380: PDZ domain-containing protein [K04771; EC 3.4.21.107]
- IPV69_09220: flagellin [K02406]
- IPV69_09225: flagellin [K02406]
- IPV69_23230: flagellin [K02406]
- IPV69_09695: FliA/WhiG family RNA polymerase sigma factor [K02405]
- IPV69_24410: FliA/WhiG family RNA polymerase sigma factor [K02405]
- IPV69_19150: MotA/TolQ/ExbB proton channel family protein [K02556]
- IPV69_01060: sensor histidine kinase KdpD [K07646; EC 2.7.13.3]
- IPV69_01065: response regulator [K07667]
- kdpA (IPV69_01045): potassium-transporting ATPase subunit KdpA [K01546]
- kdpB (IPV69_01050): potassium-transporting ATPase subunit KdpB [K01547; EC 7.2.2.6]
- kdpC (IPV69_01055): potassium-transporting ATPase subunit KdpC [K01548]
- IPV69_24820: hypothetical protein [K07794]
- IPV69_08155: COX15/CtaA family protein [K02259; EC 1.17.99.9]
- IPV69_12125: PAS domain S-box protein [K07652; EC 2.7.13.3]
- dnaA (IPV69_01555): chromosomal replication initiator protein DnaA [K02313]
- dnaA (IPV69_04025): chromosomal replication initiator protein DnaA [K02313]
- IPV69_06425: HAMP domain-containing protein [K07678; EC 2.7.13.3]
- csrA (IPV69_09235): carbon storage regulator CsrA [K03563]
- IPV69_04110: Flp family type IVb pilin [K02651]
- IPV69_24155: Flp family type IVb pilin [K02651]
- IPV69_24160: Flp family type IVb pilin [K02651]
- cpaB (IPV69_17235): Flp pilus assembly protein CpaB [K02279]
- cpaB (IPV69_24175): Flp pilus assembly protein CpaB [K02279]
- IPV69_24180: type II and III secretion system protein family protein [K02280]
- IPV69_24185: AAA family ATPase [K02282]
- IPV69_16065: CpaF family protein [K02283; EC 7.4.2.8]
- tadA (IPV69_17230): Flp pilus assembly complex ATPase component TadA [K02283; EC 7.4.2.8]
- tadA (IPV69_19380): Flp pilus assembly complex ATPase component TadA [K02283; EC 7.4.2.8]
- IPV69_24190: CpaF family protein [K02283; EC 7.4.2.8]
- IPV69_17225: type II secretion system F family protein [K12510]
- IPV69_24195: type II secretion system F family protein [K12510]
- IPV69_17220: type II secretion system F family protein [K12511]
- IPV69_24200: type II secretion system F family protein [K12511]
- IPV69_21360: P-II family nitrogen regulator [K04751]
- glnA (IPV69_21345): type I glutamate--ammonia ligase [K01915; EC 6.3.1.2]
- IPV69_00495: glutamine synthetase III [K01915; EC 6.3.1.2]
- IPV69_00540: glutamine synthetase beta-grasp domain-containing protein [K01915; EC 6.3.1.2]
- IPV69_08245: sigma 54-interacting transcriptional regulator [K02584]
- IPV69_26025: two-component sensor histidine kinase [K07709; EC 2.7.13.3]
- IPV69_00565: hypothetical protein [K07709; EC 2.7.13.3]
- IPV69_21030: cation:dicarboxylase symporter family transporter [K11103]
- rpoN (IPV69_23545): RNA polymerase factor sigma-54 [K03092]
- IPV69_14605: prepilin-type N-terminal cleavage/methylation domain-containing protein [K02650]
- IPV69_06685: protein-glutamate O-methyltransferase CheR [K00575; EC 2.1.1.80]
- IPV69_17865: protein-glutamate O-methyltransferase CheR [K00575; EC 2.1.1.80]
- IPV69_06690: methyl-accepting chemotaxis protein [K03406]
- IPV69_17880: GAF domain-containing protein [K03406]
- IPV69_06695: purine-binding chemotaxis protein CheW [K03408]
- IPV69_17890: purine-binding chemotaxis protein CheW [K03408]
- IPV69_06700: chemotaxis protein CheA [K03407; EC 2.7.13.3]
- IPV69_17895: chemotaxis protein CheA [K03407; EC 2.7.13.3]
- IPV69_06655: response regulator [K03413]
- IPV69_06675: response regulator [K03413]
- IPV69_15650: response regulator [K03413]
- IPV69_17850: response regulator [K03413]
- IPV69_17875: response regulator [K03413]
- IPV69_06665: chemotaxis response regulator protein-glutamate methylesterase [K03412; EC 3.1.1.61, 3.5.1.44]
- IPV69_17870: chemotaxis response regulator protein-glutamate methylesterase [K03412; EC 3.1.1.61, 3.5.1.44]
- IPV69_11565: response regulator [K02658]
- IPV69_04970: GAF domain-containing protein [K11354; EC 2.7.13.3]
- IPV69_22465: PAS domain S-box protein [K14986; EC 2.7.13.3]
- IPV69_18330: cyclic nucleotide-binding domain-containing protein [K10914]
- IPV69_25015: Crp/Fnr family transcriptional regulator [K10914]
- IPV69_26780: DUF1003 domain-containing protein [K10914]
- glsA (IPV69_18610): glutaminase A [K01425; EC 3.5.1.2]
- IPV69_11270: response regulator [K15012]
- ccoN (IPV69_19425): cytochrome-c oxidase, cbb3-type subunit I [K15862; EC 7.1.1.9]
- IPV69_19430: hypothetical protein [K00407]
- IPV69_19435: c-type cytochrome [K00406]
- IPV69_06575: TolC family protein [K12340]
- IPV69_14645: TolC family protein [K12340]
- IPV69_15420: TolC family protein [K12340]
- IPV69_16630: TolC family protein [K12340]
- IPV69_02610: low molecular weight phosphatase family protein [K25307; EC 3.1.3.48]
- IPV69_14325: flagellar biosynthesis anti-sigma factor FlgM [K02398]
